L-threonine biosynthesis in Serpentinicella alkaliphila

Class: Amino-acid biosynthesis. Proteins placed by automatic annotation (unreviewed entries).

Sub-pathway: L-threonine from L-aspartate
Step 1 of 5: aspartate kinase (EC 2.7.2.4). Genes: EDD79_100932 (A0A4R2TLU5), EDD79_100663 (A0A4R2U3K1)
  L-aspartate + ATP = 4-phospho-L-aspartate + ADP [RHEA:23776]
Step 2 of 5: aspartate-semialdehyde dehydrogenase (EC 1.2.1.11). Genes: asd (EDD79_102913, A0A4R2TDG3)
  L-aspartate 4-semialdehyde + phosphate + NADP(+) = 4-phospho-L-aspartate + NADPH + H(+) [RHEA:24284]
Step 3 of 5: homoserine dehydrogenase (EC 1.1.1.3). Genes: EDD79_101654 (A0A4R2TG64)
  L-homoserine + NADP(+) = L-aspartate 4-semialdehyde + NADPH + H(+) [RHEA:15761]
Step 4 of 5: homoserine kinase (EC 2.7.1.39). Genes: thrB (EDD79_101653, A0A4R2TJ58)
  L-homoserine + ATP = O-phospho-L-homoserine + ADP + H(+) [RHEA:13985]
